Organism: Geoalkalibacter ferrihydriticus DSM 17813. Proteins placed by automatic annotation (unreviewed entries).

Sub-pathway: thiamine phosphate from 4-amino-2-methyl-5-diphosphomethylpyrimidine and 4-methyl-5-(2-phosphoethyl)-thiazole
Step 1 of 1: thiamine phosphate synthase (EC 2.5.1.3). Genes: thiE (GFER_15725, A0A0C2HS45)
  4-methyl-5-(2-phosphooxyethyl)-thiazole + 4-amino-2-methyl-5-(diphosphooxymethyl)pyrimidine + H(+) = thiamine phosphate + diphosphate [RHEA:22328]
  2-(2-carboxy-4-methylthiazol-5-yl)ethyl phosphate + 4-amino-2-methyl-5-(diphosphooxymethyl)pyrimidine + 2 H(+) = thiamine phosphate + CO2 + diphosphate [RHEA:47848]
  2-[(2R,5Z)-2-carboxy-4-methylthiazol-5(2H)-ylidene]ethyl phosphate + 4-amino-2-methyl-5-(diphosphooxymethyl)pyrimidine + 2 H(+) = thiamine phosphate + CO2 + diphosphate [RHEA:47844]
Step 1 of 1: thiamine phosphate synthase (EC 2.5.1.3). Genes: thiE (GFER_04685, A0A0C2HLF3)
  2-(2-carboxy-4-methylthiazol-5-yl)ethyl phosphate + 4-amino-2-methyl-5-(diphosphooxymethyl)pyrimidine + 2 H(+) = thiamine phosphate + CO2 + diphosphate [RHEA:47848]
  4-methyl-5-(2-phosphooxyethyl)-thiazole + 4-amino-2-methyl-5-(diphosphooxymethyl)pyrimidine + H(+) = thiamine phosphate + diphosphate [RHEA:22328]
  2-[(2R,5Z)-2-carboxy-4-methylthiazol-5(2H)-ylidene]ethyl phosphate + 4-amino-2-methyl-5-(diphosphooxymethyl)pyrimidine + 2 H(+) = thiamine phosphate + CO2 + diphosphate [RHEA:47844]

Sub-pathway: thiamine diphosphate from thiamine phosphate
Step 1 of 1: thiamine-phosphate kinase (EC 2.7.4.16). Genes: thiL (GFER_03855, A0A0C2HYG0)
  thiamine phosphate + ATP = thiamine diphosphate + ADP [RHEA:15913]

Not placed at a step:
Member: phosphomethylpyrimidine synthase (EC 4.1.99.17). Genes: thiC (GFER_04680, A0A0C2HSX8)
  5-amino-1-(5-phospho-beta-D-ribosyl)imidazole + S-adenosyl-L-methionine = 4-amino-2-methyl-5-(phosphooxymethyl)pyrimidine + CO + 5'-deoxyadenosine + formate + L-methionine + 3 H(+) [RHEA:24840]
Member: thiazole synthase (EC 2.8.1.10). Genes: thiG (GFER_15715, A0A0C2HKQ5)
  [ThiS sulfur-carrier protein]-C-terminal-Gly-aminoethanethioate + 2-iminoacetate + 1-deoxy-D-xylulose 5-phosphate = [ThiS sulfur-carrier protein]-C-terminal Gly-Gly + 2-[(2R,5Z)-2-carboxy-4-methylthiazol-5(2H)-ylidene]ethyl phosphate + 2 H2O + H(+) [RHEA:26297]

Pathway: thiamine diphosphate biosynthesis (cofactor biosynthesis) in Geoalkalibacter ferrihydriticus DSM 17813.
